S-adenosyl-L-methionine biosynthesis in Amblyomma aureolatum

Class: Amino-acid biosynthesis. Proteins placed by automatic annotation (unreviewed entries).

Sub-pathway: S-adenosyl-L-methionine from L-methionine
Step 1 of 1: methionine adenosyltransferase (EC 2.5.1.6). Genes: A0A1E1X6L9, A0A1E1XFX6
  L-methionine + ATP + H2O = S-adenosyl-L-methionine + phosphate + diphosphate [RHEA:21080]
